Organism: Neohortaea acidophila. Proteins placed by automatic annotation (unreviewed entries).

Sub-pathway: (S)-dihydroorotate from bicarbonate
Step 2 of 3: aspartate carbamoyltransferase (EC 2.1.3.2); carbamoyl-phosphate synthase (glutamine-hydrolyzing) (EC 6.3.5.5); carbamoyl-phosphate synthase (ammonia) (EC 6.3.4.16); glutaminase (EC 3.5.1.2). Genes: BDY17DRAFT_296811 (A0A6A6PSP4)
  carbamoyl phosphate + L-aspartate = N-carbamoyl-L-aspartate + phosphate + H(+) [RHEA:20013]
  hydrogencarbonate + L-glutamine + 2 ATP + H2O = carbamoyl phosphate + L-glutamate + 2 ADP + phosphate + 2 H(+) [RHEA:18633]
  hydrogencarbonate + NH4(+) + 2 ATP = carbamoyl phosphate + 2 ADP + phosphate + 2 H(+) [RHEA:18029]
  L-glutamine + H2O = L-glutamate + NH4(+) [RHEA:15889]

Sub-pathway: orotate from (S)-dihydroorotate (quinone route)
Step 1 of 1: dihydroorotate dehydrogenase (quinone) (EC 1.3.5.2). Genes: BDY17DRAFT_292663 (A0A6A6PYZ7)
  (S)-dihydroorotate + a quinone = orotate + a quinol [RHEA:30187]

Sub-pathway: UMP from orotate
Step 1 of 2: orotate phosphoribosyltransferase (EC 2.4.2.10). Genes: BDY17DRAFT_308346 (A0A6A6PXG0)
  orotidine 5'-phosphate + diphosphate = orotate + 5-phospho-alpha-D-ribose 1-diphosphate [RHEA:10380]
Step 2 of 2: orotidine-5'-phosphate decarboxylase (EC 4.1.1.23). Genes: BDY17DRAFT_326812 (A0A6A6PND6)
  orotidine 5'-phosphate + H(+) = UMP + CO2 [RHEA:11596]

Not placed at a step:
Other members. Genes: BDY17DRAFT_277531 (A0A6A6PZP2)

Pathway: UMP biosynthesis via de novo pathway (pyrimidine metabolism) in Neohortaea acidophila.
